MapMan bin: RNA > regulation of transcription > SET-domain transcriptional regulator family
Species: Chlamydomonas reinhardtii
Database: MapMan bin assignment (MapMan 3, JGI v5.5)
Identifier: 27.3.69
Parent bin: RNA > regulation of transcription

Genes assigned to this bin (57):
- CHLRE_17g702351v5 (uncharacterized protein)
- CHLRE_12g515050v5 (uncharacterized protein)
- CHLRE_11g467651v5 (uncharacterized protein)
- CHLRE_12g503800v5 (uncharacterized protein)
- CHLRE_07g334250v5 (uncharacterized protein)
- CHLRE_12g488600v5 (uncharacterized protein)
- CHLRE_12g535019v5 (uncharacterized protein)
- CHLRE_09g394900v5 (uncharacterized protein)
- CHLRE_02g089200v5 (uncharacterized protein)
- CHLRE_03g164650v5 (uncharacterized protein)
- CHLRE_06g300350v5 (uncharacterized protein)
- CHLRE_14g614200v5 (uncharacterized protein)
- CHLRE_01g021800v5 (uncharacterized protein)
- CHLRE_11g475950v5 (uncharacterized protein)
- CHLRE_16g664000v5 (uncharacterized protein)
- CHLRE_07g318250v5 (uncharacterized protein)
- CHLRE_09g392542v5 (uncharacterized protein)
- CHLRE_07g325737v5 (uncharacterized protein)
- CHLRE_06g296450v5 (uncharacterized protein)
- CHLRE_03g186450v5 (uncharacterized protein)
- CHLRE_12g535050v5 (uncharacterized protein)
- CHLRE_13g580550v5 (uncharacterized protein)
- CHLRE_06g283200v5 (uncharacterized protein)
- CHLRE_17g702451v5 (uncharacterized protein)
- CHLRE_09g412500v5 (uncharacterized protein)
- CHLRE_07g318209v5 (uncharacterized protein)
- CHLRE_17g745347v5 (uncharacterized protein)
- CHLRE_03g197700v5 (uncharacterized protein)
- CHLRE_07g322450v5 (uncharacterized protein)
- CHLRE_08g385300v5 (uncharacterized protein)
- CHLRE_12g510550v5 (uncharacterized protein)
- CHLRE_17g742700v5 (uncharacterized protein)
- CHLRE_03g152500v5 (uncharacterized protein)
- CHLRE_08g370200v5 (uncharacterized protein)
- CHLRE_07g352600v5 (uncharacterized protein)
- CHLRE_14g614151v5 (uncharacterized protein)
- CHLRE_08g368700v5 (uncharacterized protein)
- CHLRE_02g109366v5 (uncharacterized protein)
- CHLRE_10g437829v5 (uncharacterized protein)
- CHLRE_02g090000v5 (uncharacterized protein)
- CHLRE_01g034200v5 (uncharacterized protein)
- CHLRE_16g679781v5 (uncharacterized protein)
- CHLRE_01g016450v5 (uncharacterized protein)
- CHLRE_03g162900v5 (uncharacterized protein)
- CHLRE_02g116850v5 (uncharacterized protein)
- CHLRE_24g756047v5 (uncharacterized protein)
- CHLRE_12g523650v5 (uncharacterized protein)
- CHLRE_01g025726v5 (uncharacterized protein)
- CHLRE_06g300150v5 (uncharacterized protein)
- CHLRE_12g553600v5 (uncharacterized protein)
- CHLRE_02g085750v5 (uncharacterized protein)
- CHLRE_09g393728v5 (uncharacterized protein)
- CHLRE_16g676800v5 (uncharacterized protein)
- CHLRE_01g041100v5 (uncharacterized protein)
- CHLRE_16g677550v5 (uncharacterized protein)
- CHLRE_12g533700v5 (uncharacterized protein)
- CHLRE_06g273050v5 (uncharacterized protein)
